S-adenosyl-L-methionine biosynthesis in Caldichromatium japonicum

Class: Amino-acid biosynthesis. Proteins placed by automatic annotation (unreviewed entries).

Sub-pathway: S-adenosyl-L-methionine from L-methionine
Step 1 of 1: methionine adenosyltransferase (EC 2.5.1.6). Genes: metK (GWK36_07535, A0A6G7VD79)
  L-methionine + ATP + H2O = S-adenosyl-L-methionine + phosphate + diphosphate [RHEA:21080]
